Organism: Cucumis sativus L.
Source: MapMan bin assignment (PLAZA 5.0)

Genes assigned to this bin (1):
- CsaV3_6G002610

MapMan bin: DNA damage response > nucleotide excision repair (NER) > XPF-ERCC1 DNA repair endonuclease complex > scaffolding component ERCC1
Identifier: 14.6.4.2
Parent bin: DNA damage response > nucleotide excision repair (NER) > XPF-ERCC1 DNA repair endonuclease complex
